Pathway: Glycerophospholipid metabolism - Musca domestica (house fly)
KEGG pathway mde00564
Organism: Musca domestica (house fly) (Eukaryotes > Animals > Insects > Diptera)
The steps and any description are KEGG's general ones. This genome's genes are matched to them by orthology.
Class: Metabolism > Lipid metabolism

## Phosphatidylethanolamine (PE) biosynthesis, ethanolamine => PE (module M00092, complete in this genome)
1. Ethanolamine => Ethanolamine phosphate. ATP + Ethanolamine <=> ADP + Ethanolamine phosphate (R01468, EC 2.7.1.82). Catalysed by ethanolamine kinase: 101898458, 131802605; choline/ethanolamine kinase: 101899617.
2. Ethanolamine phosphate => CDP-ethanolamine. CTP + Ethanolamine phosphate <=> Diphosphate + CDP-ethanolamine (R02038, EC 2.7.7.14). Catalysed by ethanolamine-phosphate cytidylyltransferase: Pect (101895775).
3. CDP-ethanolamine => Phosphatidylethanolamine. CDP-ethanolamine + 1,2-Diacyl-sn-glycerol <=> CMP + Phosphatidylethanolamine (R02057, EC 2.7.8.1). Catalysed by ethanolaminephosphotransferase: 101887427, 101890736, 131802013.

## Phosphatidylcholine (PC) biosynthesis, choline => PC (module M00090, partly present)
1. Choline => Choline phosphate. ATP + Choline <=> ADP + Choline phosphate (R01021, EC 2.7.1.32). Catalysed by choline/ethanolamine kinase: 101899617.
2. Choline phosphate => CDP-choline. CTP + Choline phosphate <=> Diphosphate + CDP-choline (R01890, EC 2.7.7.15). Catalysed by choline-phosphate cytidylyltransferase: 101889662.
3. CDP-choline => Phosphatidylcholine. Reaction R01321. No gene is listed for this step.

## Phosphatidylethanolamine (PE) biosynthesis, PA => PS => PE (module M00093, partly present)
1. Phosphatidate => CDP-diacylglycerol. CTP + Phosphatidate <=> Diphosphate + CDP-diacylglycerol (R01799, EC 2.7.7.41). Catalysed by phosphatidate cytidylyltransferase: Cds (101892106).
2. CDP-diacylglycerol => Phosphatidylserine. Reaction R01800. No gene is listed for this step.
3. Phosphatidylserine => Phosphatidylethanolamine. Phosphatidylserine <=> Phosphatidylethanolamine + CO2 (R02055, EC 4.1.1.65). Catalysed by phosphatidylserine decarboxylase: Pisd (101897428).

## Further reactions
  Choline => Acetylcholine. Acetyl-CoA + Choline <=> CoA + Acetylcholine (R01023, EC 2.3.1.6). Catalysed by choline O-acetyltransferase: ChAT (101889931).
  Acetylcholine => Choline. Acetylcholine + H2O <=> Choline + Acetate (R01026, EC 3.1.1.7). Catalysed by acetylcholinesterase: 101887332, 101887499, 101890179, 101890429.
  Phosphatidylcholine => Phosphatidate. Phosphatidylcholine + H2O <=> Phosphatidate + Choline (R01310, EC 3.1.4.4). Catalysed by phospholipase D1/2: Pld (101896559); phospholipase D3/4: 101900598.
  Phosphatidate => 1,2-Diacyl-sn-glycerol. Phosphatidate + H2O <=> 1,2-Diacyl-sn-glycerol + Orthophosphate (R02239, EC 3.1.3.4). Catalysed by phospholipid phosphatase: 101888364, 101888532, 101888890, 101889071, 101893716, 101894404, 101895662, 101901751, 109613654, 131801174, 131801175, 131801185, 131801186, 131801635, 131803761, 131805670, 131805695, 131806682, 131806684; phosphatidate phosphatase LPIN: Lpin (101889227); diacylglycerol diphosphate phosphatase / phosphatidate phosphatase: 101900230.
  1,2-Diacyl-sn-glycerol => Phosphatidate. ATP + 1,2-Diacyl-sn-glycerol <=> ADP + Phosphatidate (R02240, EC 2.7.1.107). Catalysed by diacylglycerol kinase (ATP): Dgkepsilon (101892097), 101892971, 101893201, Dgk (101897106).
  Phosphatidylcholine => 1-Acyl-sn-glycero-3-phosphocholine. Phosphatidylcholine + H2O <=> 1-Acyl-sn-glycero-3-phosphocholine + Fatty acid (R01315, EC 3.1.1.4). Catalysed by secretory phospholipase A2: sPLA2 (101889460), GXIVsPLA2 (101890642), 101892799, 101900033, 131800845; calcium-independent phospholipase A2: 101898986, 131806831.
  1-Acyl-sn-glycero-3-phosphocholine => Phosphatidylcholine. Acyl-CoA + 1-Acyl-sn-glycero-3-phosphocholine <=> CoA + Phosphatidylcholine (R01318, EC 2.3.1.23). Catalysed by lysophosphatidylcholine acyltransferase / lyso-PAF acetyltransferase: LPCAT (101890953); lysophospholipid acyltransferase 5: nes (101889232).
  1-Acyl-sn-glycero-3-phosphocholine => sn-Glycero-3-phosphocholine. 1-Acyl-sn-glycero-3-phosphocholine + H2O <=> sn-Glycero-3-phosphocholine + Fatty acid (R02746, EC 3.1.1.5). Catalysed by lysophospholipase III: 101899469; lysophospholipid hydrolase: sws (101897743).
  sn-Glycero-3-phosphocholine => sn-Glycerol 3-phosphate + Choline. sn-Glycero-3-phosphocholine + H2O <=> Choline + sn-Glycerol 3-phosphate (R01030, EC 3.1.4.2). Catalysed by glycerophosphocholine phosphodiesterase GPCPD1: 101888955, 101897749.
  sn-Glycerol 3-phosphate <=> Glycerone phosphate. sn-Glycerol 3-phosphate + NAD+ <=> Glycerone phosphate + NADH + H+ (R00842, EC 1.1.1.8). Catalysed by glycerol-3-phosphate dehydrogenase (NAD+): Gpdh1 (101888907), 101892247, 131802565.
  Glycerone phosphate => Acylglycerone phosphate. Acyl-CoA + Glycerone phosphate <=> CoA + Acylglycerone phosphate (R01013, EC 2.3.1.42). Catalysed by glyceronephosphate O-acyltransferase: 101897697, 131802379.
  1-Acyl-sn-glycerol 3-phosphate => Phosphatidate. Phosphatidate + CoA <=> 1-Acyl-sn-glycerol 3-phosphate + Acyl-CoA (R02241, EC 2.3.1.51). Catalysed by lysophosphatidate acyltransferase: Agpat1 (101887489); lysophosphatidic acid acyltransferase / lysophosphatidylinositol acyltransferase: 101887958.
  sn-Glycerol 3-phosphate <=> Glycerone phosphate. sn-Glycerol 3-phosphate + FAD <=> Glycerone phosphate + FADH2 (R00848, EC 1.1.5.3). Catalysed by glycerol-3-phosphate dehydrogenase: Gpo1 (101888927).
  sn-Glycerol 3-phosphate => 1-Acyl-sn-glycerol 3-phosphate. sn-Glycerol 3-phosphate + Acyl-CoA <=> 1-Acyl-sn-glycerol 3-phosphate + CoA (R00851, EC 2.3.1.15). Catalysed by glycerol-3-phosphate O-acyltransferase 1/2: mino (101899063); glycerol-3-phosphate O-acyltransferase 3/4: Gpat4 (101898780).
  Phosphatidylcholine => Phosphatidylserine. Phosphatidylcholine + L-Serine <=> Phosphatidylserine + Choline (R07377). Catalysed by phosphatidylserine synthase 1: l(3)77CDf (101896380).
  2-Acyl-sn-glycero-3-phosphocholine => sn-Glycero-3-phosphocholine. 2-Acyl-sn-glycero-3-phosphocholine + H2O <=> sn-Glycero-3-phosphocholine + Fatty acid (R02747, EC 3.1.1.5). Catalysed by lysophospholipase II: 101890399, 131806350; lysophospholipid hydrolase: sws.
  Phosphatidylethanolamine => Phosphatidate. Phosphatidylethanolamine + H2O <=> Ethanolamine + Phosphatidate (R02051, EC 3.1.4.4). Catalysed by phospholipase D1/2: Pld; phospholipase D3/4: 101900598.
  Phosphatidylethanolamine => Ethanolamine phosphate + 1,2-Diacyl-sn-glycerol. Phosphatidylethanolamine + H2O <=> 1,2-Diacyl-sn-glycerol + Ethanolamine phosphate (R02052, EC 3.1.4.62). Catalysed by ceramide phosphoethanolamine synthase / phosphatidylethanolamine phospholipase C: SMSr (101891709).
  Ethanolamine phosphate => Acetaldehyde. Ethanolamine phosphate + H2O <=> Acetaldehyde + Ammonia + Orthophosphate (R00748, EC 4.2.3.2). Catalysed by ethanolamine-phosphate phospho-lyase: 101888323, 101890114.
  Phosphatidylethanolamine => 1-Acyl-sn-glycero-3-phosphoethanolamine. Phosphatidylethanolamine + H2O <=> 1-Acyl-sn-glycero-3-phosphoethanolamine + Fatty acid (R02053, EC 3.1.1.4). Catalysed by secretory phospholipase A2: sPLA2, GXIVsPLA2, 101892799, 101900033, 131800845; calcium-independent phospholipase A2: 101898986, 131806831.
  1-Acyl-sn-glycero-3-phosphoethanolamine => sn-Glycero-3-phosphoethanolamine. 1-Acyl-sn-glycero-3-phosphoethanolamine + H2O <=> Fatty acid + sn-Glycero-3-phosphoethanolamine (R03416, EC 3.1.1.5). Catalysed by lysophospholipid hydrolase: sws.
  sn-Glycero-3-phosphoethanolamine => Ethanolamine + sn-Glycerol 3-phosphate. sn-Glycero-3-phosphoethanolamine + H2O <=> Ethanolamine + sn-Glycerol 3-phosphate (R01470, EC 3.1.4.2). Catalysed by glycerophosphocholine phosphodiesterase GPCPD1: 101888955, 101897749.
  1-Acyl-sn-glycero-3-phosphoethanolamine => Phosphatidylethanolamine. Phosphatidylethanolamine + CoA <=> 1-Acyl-sn-glycero-3-phosphoethanolamine + Acyl-CoA (R04480, EC 2.3.1.23). Catalysed by lysophospholipid acyltransferase 5: nes.
  2-Acyl-sn-glycero-3-phosphoethanolamine => sn-Glycero-3-phosphoethanolamine. 2-Acyl-sn-glycero-3-phosphoethanolamine + H2O <=> Fatty acid + sn-Glycero-3-phosphoethanolamine (R03417, EC 3.1.1.5). Catalysed by lysophospholipase II: 101890399, 131806350; lysophospholipid hydrolase: sws.
  CDP-diacylglycerol => Phosphatidylglycerophosphate. CDP-diacylglycerol + sn-Glycerol 3-phosphate <=> CMP + Phosphatidylglycerophosphate (R01801, EC 2.7.8.5). Catalysed by CDP-diacylglycerol---glycerol-3-phosphate 3-phosphatidyltransferase: PGS1 (101895492).
  CDP-diacylglycerol + Phosphatidylglycerol => Cardiolipin. Phosphatidylglycerol + CDP-diacylglycerol <=> Cardiolipin + CMP (R02030, EC 2.7.8.41). Catalysed by cardiolipin synthase (CMP-forming): CLS (101899345).
  Monolysocardiolipin => Cardiolipin. Acyl-CoA + Monolysocardiolipin <=> CoA + Cardiolipin (R09037, EC 2.3.1.-). Catalysed by monolysocardiolipin acyltransferase: Taz (101900293).
  CDP-diacylglycerol => 1-Phosphatidyl-D-myo-inositol. CDP-diacylglycerol + myo-Inositol <=> CMP + 1-Phosphatidyl-D-myo-inositol (R01802, EC 2.7.8.11). Catalysed by CDP-diacylglycerol--inositol 3-phosphatidyltransferase: Pis (101900170).
  1-Acylglycerophosphoinositol => 1-Phosphatidyl-D-myo-inositol. Acyl-CoA + 1-Acylglycerophosphoinositol <=> CoA + 1-Phosphatidyl-D-myo-inositol (R09034, EC 2.3.1.-). Catalysed by lysophospholipid acyltransferase 7: frj (101888273); lysophosphatidic acid acyltransferase / lysophosphatidylinositol acyltransferase: 101887958.
  1-Acyl-sn-glycero-3-phosphoserine => Phosphatidylserine. Acyl-CoA + 1-Acyl-sn-glycero-3-phosphoserine <=> CoA + Phosphatidylserine (R09035, EC 2.3.1.-). Catalysed by lysophospholipid acyltransferase 5: nes.
  1-Acyl-sn-glycero-3-phosphoglycerol => Phosphatidylglycerol. Acyl-CoA + 1-Acyl-sn-glycero-3-phosphoglycerol <=> CoA + Phosphatidylglycerol (R09036, EC 2.3.1.-). Catalysed by lysophosphatidylcholine acyltransferase / lyso-PAF acetyltransferase: LPCAT.

## Modules complete in this genome
  Phosphatidylethanolamine (PE) biosynthesis, ethanolamine => PE (M00092)
